Pathway: Mismatch repair - Bifidobacterium fermentum
KEGG pathway bfk03430
Organism: Bifidobacterium fermentum (Prokaryotes > Bacteria > Actinomycetota > Bifidobacterium)
The steps and any description are KEGG's general ones. This genome's genes are matched to them by orthology.
Class: Genetic Information Processing > Replication and repair

## Genes
* QN062_02455: exodeoxyribonuclease V subunit gamma [K03657; EC 5.6.2.4]
* QN062_03305: ATP-dependent helicase [K03657; EC 5.6.2.4]
* QN062_03590: UvrD-helicase domain-containing protein [K03657; EC 5.6.2.4]
* xseA (QN062_03370): (GenBank) exodeoxyribonuclease VII large subunit [K03601; EC 3.1.11.6]
* QN062_03365: exodeoxyribonuclease VII small subunit [K03602; EC 3.1.11.6]
* QN062_04135: hypothetical protein [K03111]
* QN062_05255: single-stranded DNA-binding protein [K03111]
* QN062_09380: single-stranded DNA-binding protein [K03111]
* dnaE (QN062_03090): (GenBank) DNA polymerase III subunit alpha [K02337; EC 2.7.7.7]
* dnaN (QN062_06380): (GenBank) DNA polymerase III subunit beta [K02338; EC 2.7.7.7]
* dnaX (QN062_07675): (GenBank) DNA polymerase III subunit gamma/tau [K02343; EC 2.7.7.7]
* QN062_02155: DNA polymerase III subunit delta [K02340; EC 2.7.7.7]
* QN062_07745: DNA polymerase III subunit delta' [K02341; EC 2.7.7.7]
* QN062_00925: exonuclease domain-containing protein [K02342; EC 2.7.7.7]
* QN062_02120: 3'-5' exonuclease [K02342; EC 2.7.7.7]
* ligA (QN062_02820): (GenBank) NAD-dependent DNA ligase LigA [K01972; EC 6.5.1.2]
